Peptidoglycan biosynthesis in Corynebacterium gottingense
Subsystem of 2041036.3 (emmamglass/ProbioticsAndWomensHealth), a genome-scale metabolic model of Corynebacterium gottingense. It holds 8 reactions and 10 genes.
The model file names no subsystems; reactions are grouped by the subsystem or pathway that their identifiers have in BiGG, VMH, KEGG or MetaCyc, so a group may be only a fragment of its pathway.
Identifiers like thu:AC731_011185 are KEGG genes, often of other species, which seem to stand in for this genome's matching genes.

1. Udp-N-Acetylmuramoyl-L-Alanyl-D-Glutamyl-L-Lysine:Alanyl-D-Alanine Ligase (Adp-Forming), EC 6.3.2.10
   UDP-N-acetylmuramoyl-L-alanyl-D-glutamyl-L-lysine + ATP + Ala-Ala <=> UDP-N-acetylmuramoyl-L-alanyl-D-glutamyl-L-lysyl-D-alanyl-D-alanine + ADP + Phosphate + H+  (cytosol)
   Genes: thu:AC731_011185 or halk:CUU95_12670 or hmo:HM1_1592 or cii:CIMIT_08185 or slac:SKTS_14590

2. Undecaprenyl-diphosphate phosphohydrolase, EC 3.6.1.27
   Bactoprenyl diphosphate + H2O => Undecaprenylphosphate + Phosphate + 2 H+  (cytosol)
   Genes: cjk:jk0367 or csq:CSCA_3470

3. Udpmurac(Oyl-L-Ala-D-Gamma-Glu-L-Lys-D-Ala-D-Ala):Undecaprenyl-Phosphate Phospho-N-Acetylmuramoyl-Pentapeptide-Transferase, EC 2.7.8.13
   UDPMurAc(oyl-L-Ala-D-gamma-Glu-L-Lys-D-Ala-D-Ala) + Undecaprenylphosphate <=> MurAc(oyl-L-Ala-D-gamma-Glu-L-Lys-D-Ala-D-Ala)-diphospho- undecaprenol + UMP  (cytosol)
   Genes: cii:CIMIT_08180

4. Udp-N-Acetylmuramoyl-L-Alanyl-Gamma-D-Glutamyl-Meso-2,6-Diaminopimeloyl-D-Alanyl-D-Alanine:Undecaprenyl-Phosphate Phospho-N-Acetylmuramoyl-Pentapeptide-Transferase, EC 2.7.8.13
   Undecaprenylphosphate + UDP-N-acetylmuramoyl-L-alanyl-D-glutamyl-6-carboxy-L-lysyl-D-alanyl- D-alanine <=> UMP + Undecaprenyl-diphospho-N-acetylmuramoyl-L-alanyl-D-glutamyl-meso-2-6-diaminopimeloyl-D-alanyl-D-alanine  (cytosol)
   Genes: cii:CIMIT_08180

5. Udp-N-Acetyl-D-Glucosamine:Undecaprenyl-Diphospho-N-Acetylmuramoyl-L-Alanyl-Gamma-D-Glutamyl-Meso-2,6-Diaminopimeloyl-D-Alanyl-D-Alanine 4-Beta-N-Acetylglucosaminlytransferase, EC 2.4.1.227
   Undecaprenyl-diphospho-N-acetylmuramoyl-L-alanyl-D-glutamyl-meso-2-6-diaminopimeloyl-D-alanyl-D-alanine + UDP-N-acetylglucosamine <=> Undecaprenyl-diphospho-N-acetylmuramoyl--N-acetylglucosamine-L-ala-D-glu-meso-2-6-diaminopimeloyl-D-ala-D-ala + UDP  (cytosol)
   Genes: cii:CIMIT_08165 or lxy:O159_16300

6. Udp-N-Acetyl-D-Glucosamine:N-Acetyl-Alpha-D-Muramyl(Oyl-L-Ala-Gamma-D-Glu-L-Lys-D-Ala-D-Ala)-Diphosphoundecaprenol 4-Beta-N-Acetylglucosaminlytransferase, EC 2.4.1.227
   MurAc(oyl-L-Ala-D-gamma-Glu-L-Lys-D-Ala-D-Ala)-diphospho- undecaprenol + UDP-N-acetylglucosamine <=> Undecaprenyl-diphospho-N-acetylmuramoyl-(N-acetylglucosamine)-L-alanyl-gamma-D-glutamyl-L-lysyl-D-alanyl-D-alanine + UDP  (cytosol)
   Genes: cii:CIMIT_08165 or lxy:O159_16300

7. UDP-N-acetylmuramoyl-L-alanyl-D-glutamate:L-lysine ligase, EC 6.3.2.7
   ATP + L-Lysine + UDP-N-acetylmuramoyl-L-alanyl-D-glutamate => UDP-N-acetylmuramoyl-L-alanyl-gamma-D-glutamyl-L-lysine + ADP + Phosphate + H+  (cytosol)

8. UDP-N-acetylmuramoyl-L-alanyl-D-glutamyl-L-lysine:alanyl-D-alanine, EC 6.3.2.10
   ATP + Ala-Ala + UDP-N-acetylmuramoyl-L-alanyl-gamma-D-glutamyl-L-lysine => UDPMurAc(oyl-L-Ala-D-gamma-Glu-L-Lys-D-Ala-D-Ala) + ADP + Phosphate + H+  (cytosol)